A KEGG organism pathway
Organism: Brachypodium distachyon (stiff brome) (Eukaryotes > Plants > Monocots > Grass family)
Derived from the reference map by orthology, which does not show that the pathway is active here.

Reactions
Apigenin => Luteolin. Apigenin + [Reduced NADPH---hemoprotein reductase] + Oxygen <=> Luteolin + [Oxidized NADPH---hemoprotein reductase] + H2O (R06537, EC 1.14.14.81, 1.14.14.82). Catalysed by flavonoid 3'-monooxygenase: 100832738, 100840140, 100844617, 104583406; flavonoid 3',5'-hydroxylase: 100832240, 100842616.
Kaempferol => Quercetin. Kaempferol + [Reduced NADPH---hemoprotein reductase] + Oxygen <=> Quercetin + [Oxidized NADPH---hemoprotein reductase] + H2O (R06538, EC 1.14.14.81, 1.14.14.82). Catalysed by flavonoid 3'-monooxygenase: 100832738, 100840140, 100844617, 104583406; flavonoid 3',5'-hydroxylase: 100832240, 100842616.
Isoquercitrin => Rutin. Isoquercitrin + UDP-L-rhamnose <=> Rutin + UDP (R04900, EC 2.4.1.159). Catalysed by flavonol-3-O-glucoside L-rhamnosyltransferase: 100838243, 100838538.
Quercetin => Myricetin. Quercetin + [Reduced NADPH---hemoprotein reductase] + Oxygen <=> Myricetin + [Oxidized NADPH---hemoprotein reductase] + H2O (R10258, EC 1.14.14.81). Catalysed by flavonoid 3',5'-hydroxylase: 100832240, 100842616.
Kaempferol 3-O-glucoside => Kaempferol-3-O-rutinoside. Kaempferol 3-O-glucoside + UDP-L-rhamnose <=> Kaempferol-3-O-rutinoside + UDP (R12046, EC 2.4.1.159). Catalysed by flavonol-3-O-glucoside L-rhamnosyltransferase: 100838243, 100838538.

Name of this pathway: Flavone and flavonol biosynthesis - Brachypodium distachyon (stiff brome)
KEGG pathway bdi00944
Class: Metabolism > Biosynthesis of other secondary metabolites
